1907662.33 (emmamglass/ProbioticsAndWomensHealth): genome-scale metabolic model of Raoultibacter timonensis
File 1907662.33.sbml in the GitHub repository emmamglass/ProbioticsAndWomensHealth.

The model has 980 reactions, 1084 metabolites and 1019 genes. Metabolites by compartment: cytosol 1037, extracellular 47.
The model file names no subsystems; reactions are grouped by the subsystem or pathway that their identifiers have in BiGG, VMH, KEGG or MetaCyc, so a group may be only a fragment of its pathway.

Subsystems (reactions, genes):
- Reactions with no subsystem: 100, 141
- Purine metabolism: 75, 93
- Exchange and demand reactions: 48, 0
- Transport: 41, 0
- Pyrimidine metabolism: 40, 41
- Fatty acid biosynthesis: 33, 18
- Arginine and proline metabolism: 28, 36
- Glycine, serine and threonine metabolism: 23, 27
- Ubiquinone and other terpenoid-quinone biosynthesis: 22, 25
- Metabolism of xenobiotics by cytochrome P450: 20, 3
- Nicotinate and nicotinamide metabolism: 19, 22
- Glycolysis / Gluconeogenesis: 19, 31
- Phenylalanine, tyrosine and tryptophan biosynthesis: 18, 19
- Cysteine and methionine metabolism: 17, 27
- Valine, leucine and isoleucine biosynthesis: 16, 9
- Pentose phosphate pathway: 15, 16
- Terpenoid backbone biosynthesis: 15, 11
- Alanine, aspartate and glutamate metabolism: 14, 29
- Histidine metabolism: 14, 18
- Phenylalanine metabolism: 12, 38
- Pantothenate and CoA biosynthesis: 12, 12
- Lysine biosynthesis: 12, 28
- Valine, leucine and isoleucine degradation: 12, 8
- Vitamin B6 metabolism: 11, 8
- Methane metabolism: 11, 29
- Folate biosynthesis: 11, 12
- Glycerophospholipid metabolism: 11, 11
- One carbon pool by folate: 11, 10
- Porphyrin and chlorophyll metabolism: 11, 24
- Amino sugar and nucleotide sugar metabolism: 11, 14
- Thiamine metabolism: 10, 11
- Citrate cycle (TCA cycle): 9, 87
- Glycerolipid metabolism: 9, 13
- Drug metabolism - other enzymes: 9, 12
- Sulfur metabolism: 8, 92
- Fructose and mannose metabolism: 8, 10
- Peptidoglycan biosynthesis: 8, 9
- Glyoxylate and dicarboxylate metabolism: 7, 26
- Lipopolysaccharide biosynthesis: 7, 6
- Galactose metabolism: 7, 8
- Pyruvate metabolism: 7, 12
- Nitrogen metabolism: 6, 19
- Streptomycin biosynthesis: 6, 6
- Glutathione metabolism: 6, 6
- Tryptophan metabolism: 6, 8
- Fatty Acid Degradation: 6, 7
- Glucosinolate biosynthesis: 6, 1
- Chloroalkane and chloroalkene degradation: 5, 13
- Riboflavin metabolism: 5, 5
- Selenocompound metabolism: 5, 14
- Pentose and glucuronate interconversions: 5, 6
- Butanoate metabolism: 5, 5
- Biotin metabolism: 4, 7
- Propanoate metabolism: 4, 7
- Monoterpenoid biosynthesis: 4, 1
- Taurine and hypotaurine metabolism: 4, 4
- Aminobenzoate degradation: 4, 6
- Starch and sucrose metabolism: 4, 5
- Drug metabolism - cytochrome P450: 4, 3
- Inositol phosphate metabolism: 3, 2
- dTDP-3-acetamido-alpha-D-fucose biosynthesis: 3, 3
- D-Glutamine and D-glutamate metabolism: 3, 5
- Limonene and pinene degradation: 3, 7
- beta-Alanine metabolism: 3, 5
- Sphingolipid metabolism: 3, 3
- Cyanoamino acid metabolism: 3, 3
- Tyrosine metabolism: 3, 3
- fatty acid beta-oxidation II (peroxisome): 3, 3
- Lipoic acid metabolism: 3, 2
- Carotenoid biosynthesis: 3, 1
- Carbon fixation in photosynthetic organisms: 2, 4
- molybdenum cofactor biosynthesis: 2, 9
- Aminoacyl-tRNA biosynthesis: 2, 5
- Butirosin and neomycin biosynthesis: 2, 5
- Benzoate degradation: 2, 5
- Ascorbate and aldarate metabolism: 2, 4
- D-Alanine metabolism: 2, 5
- Naphthalene degradation: 2, 2
- Steroid biosynthesis: 2, 1
- Arachidonic acid metabolism: 2, 1
- pyoverdine I biosynthesis: 2, 0
- Biosynthesis of ansamycins: 1, 2
- S-methyl-5'-thioadenosine degradation III: 1, 2
- Lysine degradation: 1, 1
- Chlorocyclohexane and chlorobenzene degradation: 1, 2
- Biosynthesis of unsaturated fatty acids: 1, 3
- beta-alanine biosynthesis II: 1, 4
- Isoflavonoid biosynthesis: 1, 1
- superpathway of seleno-compound metabolism: 1, 3
- Caprolactam degradation: 1, 4
- C5-Branched dibasic acid metabolism: 1, 2
- lactose degradation II: 1, 1
- N-Glycan biosynthesis: 1, 4
- Styrene degradation: 1, 3
- Penicillin and cephalosporin biosynthesis: 1, 1
- enterobacterial common antigen biosynthesis: 1, 1
- Nitrotoluene degradation: 1, 1
- Phenylpropanoid biosynthesis: 1, 2
- Retinol metabolism: 1, 2
- glycerol degradation V: 1, 2
- Ether lipid metabolism: 1, 2
- cyanate degradation: 1, 1
- Fatty acid elongation: 1, 1
- Steroid hormone biosynthesis: 1, 1
- pyruvate fermentation to acetate and lactate I: 1, 1
- superpathway of cytosolic glycolysis (plants), pyruvate dehydrogenase and TCA cycle: 1, 1
- Polyketide sugar unit biosynthesis: 1, 1
- vancomycin resistance I: 1, 1
- Carbon fixation pathways in prokaryotes: 1, 1
- superpathway of (Kdo)2-lipid A biosynthesis: 1, 1
- Biosynthesis of vancomycin group antibiotics: 1, 1
- Phosphonate and phosphinate metabolism: 1, 1
- nitrate reduction V (assimilatory): 1, 0
- iron reduction and absorption: 1, 0
- poly(ribitol phosphate) wall teichoic acid biosynthesis I (B. subtilis): 1, 0
- L-lysine biosynthesis I: 1, 0
- L-leucine degradation I: 1, 0
- 4-aminophenol degradation: 1, 0
- mevalonate pathway II (archaea): 1, 0
- Bisphenol degradation: 1, 0
- rubber biosynthesis: 1, 0
- oleoresin monoterpene volatiles biosynthesis: 1, 0
- 9-decynoate biosynthesis: 1, 0
- nitrate reduction I (denitrification): 1, 0
- L-methionine biosynthesis IV (archaea): 1, 0
- nitrogen fixation I (ferredoxin): 1, 0

Biomass reaction Biomass Reaction: 0.4 Protein biosynthesis + 0.15 RNA transcription + 0.05 DNA replication + 0.05 Lipid + 0.2 Cell Wall polymer + 0.2 Cofactor Pool + 20 H2O + 20 ATP => Biomass + 20 ADP + 20 Phosphate